Regulon: GRMZM2G017349 targets
Species: Zea mays
Database: PlantRegMap
Family: bHLH
Method: promoter scan with the factor's binding motif, no further support

Genes with the motif in their promoter (490):
GRMZM2G088874, GRMZM2G165129, GRMZM2G101413, GRMZM2G102382, GRMZM2G345544, AC212449.4_FG003, AC197909.3_FG002, GRMZM5G873286, GRMZM2G119930, GRMZM2G034122, GRMZM5G837621, GRMZM2G353043, GRMZM2G337534, GRMZM2G146020, GRMZM2G077486, GRMZM2G357124, GRMZM2G007028, GRMZM2G590450, GRMZM2G305864, GRMZM2G149903, GRMZM5G829529, GRMZM2G177224, GRMZM2G157472, GRMZM2G061018, GRMZM2G084819,
GRMZM2G484880, GRMZM2G158531, AC219006.2_FG006, GRMZM2G380619, GRMZM2G067053, GRMZM2G144856, GRMZM2G043242, GRMZM2G056231, AC210670.4_FG006, AC203761.3_FG002, GRMZM2G090531, GRMZM2G348301, GRMZM2G151249, GRMZM5G859220, GRMZM2G014454, GRMZM2G118344, GRMZM2G045970, GRMZM5G854980, GRMZM5G800558, GRMZM2G066867, GRMZM2G352866, GRMZM2G121514, GRMZM2G073376, GRMZM2G161335, GRMZM2G477314,
AC233892.1_FG001, GRMZM2G011173, GRMZM2G093164, GRMZM2G068489, GRMZM2G144196, GRMZM2G021846, AC187551.3_FG002, AC217972.3_FG010, GRMZM2G352891, GRMZM2G149704, GRMZM2G010362, GRMZM2G479000, AC190811.1_FG003, GRMZM2G113911, GRMZM2G127106, GRMZM2G465953, AC194031.3_FG002, GRMZM2G002075, GRMZM2G006107, GRMZM2G111152, GRMZM2G704042, GRMZM2G114234, GRMZM2G125669, GRMZM2G131434, GRMZM2G443525,
GRMZM2G079625, GRMZM5G824964, GRMZM2G330394, GRMZM2G016590, COAC2, aos2, GRMZM2G376727, GRMZM2G049229, GRMZM5G853513, GRMZM2G352858, GRMZM2G472827, GRMZM2G109299, GRMZM2G074971, GRMZM2G058078, AC214350.3_FG007, GRMZM5G873359, GRMZM2G174610, GRMZM2G451716, GRMZM2G057467, GRMZM2G129208, GRMZM2G095363, GRMZM5G859316, GRMZM2G121176, GRMZM2G150014, GRMZM2G040871,
GRMZM2G376595, AC217972.3_FG009, GRMZM2G097188, GRMZM2G173978, GRMZM2G001169, GRMZM2G077769, AC183817.2_FG002, GRMZM2G132956, GRMZM2G325629, GRMZM2G563732, GRMZM2G565140, GRMZM2G406099, GRMZM2G161161, GRMZM5G807054, GRMZM2G082823, GRMZM2G012841, GRMZM2G703704, GRMZM2G019260, GRMZM2G069486, GRMZM2G048274, GRMZM2G557179, GRMZM2G143462, GRMZM2G052855, GRMZM2G067908, GRMZM5G881846,
GRMZM2G121115, GRMZM5G868959, GRMZM2G340342, GRMZM2G106190, GRMZM2G010944, GRMZM2G517730, GRMZM2G014979, GRMZM2G033962, GRMZM2G101282, GRMZM2G077079, GRMZM2G317426, GRMZM5G832229, GRMZM2G367834, GRMZM2G176433, GRMZM2G055037, GRMZM2G143426, GRMZM2G178892, GRMZM2G081144, GRMZM2G015136, GRMZM2G062591, GRMZM2G175642, GRMZM2G130119, GRMZM2G331027, GRMZM2G006377, GRMZM2G104246,
GRMZM5G843446, GRMZM2G144002, GRMZM2G349839, GRMZM2G325332, GRMZM2G134235, GRMZM2G036351, GRMZM2G133652, GRMZM2G322582, GRMZM5G817759, GRMZM2G046947, GRMZM5G823733, GRMZM2G453301, AC185586.4_FG003, GRMZM2G173321, GRMZM2G137816, GRMZM2G089259, GRMZM2G165098, GRMZM2G031501, GRMZM2G001327, GRMZM2G025611, GRMZM2G401606, GRMZM2G009888, GRMZM2G009998, GRMZM2G096365, GRMZM2G163083,
GRMZM2G119485, GRMZM2G700866, GRMZM2G544775, GRMZM2G062531, GRMZM2G151162, GRMZM2G166507, GRMZM2G358050, GRMZM2G066456, GRMZM2G019799, GRMZM2G060114, AC212574.4_FG002, GRMZM2G012123, GRMZM2G122337, GRMZM2G435104, GRMZM2G702934, GRMZM2G117612, GRMZM2G133358, GRMZM2G047781, GRMZM2G098496, GRMZM2G701602, GRMZM2G178341, GRMZM2G173085, GRMZM2G010146, GRMZM2G051534, GRMZM2G169747,
GRMZM2G162369, GRMZM2G371651, GRMZM2G361131, GRMZM2G488346, GRMZM2G150950, GRMZM2G108997, GRMZM2G068943, GRMZM2G330684, GRMZM2G130959, GRMZM5G838285, GRMZM2G029587, GRMZM2G179737, GRMZM2G156905, GRMZM2G159996, GRMZM2G457534, GRMZM2G064852, GRMZM2G166044, AC207649.3_FG002, GRMZM2G403813, GRMZM2G069008, GRMZM2G332976, GRMZM2G416201, GRMZM2G008290, GRMZM2G175861, GRMZM2G031261,
GRMZM2G156127, GRMZM2G044805, GRMZM2G155220, GRMZM2G024533, GRMZM2G084881, GRMZM2G115420, GRMZM2G079236, GRMZM2G412430, GRMZM2G118173, GRMZM2G005174, GRMZM2G105940, GRMZM2G094871, GRMZM2G053480, GRMZM2G166145, GRMZM2G178795, GRMZM2G410757, GRMZM2G326227, GRMZM2G136523, GRMZM2G111903, GRMZM2G097406, GRMZM2G425236, GRMZM2G301642, GRMZM5G840909, GRMZM2G378121, GRMZM2G181251,
GRMZM2G054765, GRMZM2G083301, GRMZM2G704349, GRMZM2G106819, GRMZM2G317770, GRMZM5G878607, GRMZM2G181111, GRMZM2G042733, GRMZM2G060540, GRMZM2G412482, GRMZM2G140752, GRMZM2G470556, GRMZM2G045573, GRMZM2G099481, GRMZM2G034828, GRMZM2G139355, GRMZM2G115775, GRMZM5G894320, GRMZM2G434549, GRMZM2G123633, GRMZM2G309731, GRMZM2G057672, GRMZM2G050687, GRMZM2G045154, GRMZM2G077463,
GRMZM2G587543, GRMZM2G119186, GRMZM2G405592, GRMZM2G123977, GRMZM2G130569, GRMZM2G054387, AC203989.4_FG001, GRMZM2G046472, GRMZM2G163912, AC207732.3_FG010, GRMZM2G135056, GRMZM2G403712, GRMZM2G064212, GRMZM2G033694, GRMZM5G843368, GRMZM2G174675, GRMZM2G032104, GRMZM2G171569, lox11, GRMZM2G460814, GRMZM2G351023, GRMZM2G179106, GRMZM2G465430, AC190763.3_FG002, GRMZM2G174196,
GRMZM2G089688, GRMZM2G304362, GRMZM2G704220, GRMZM2G032910, GRMZM2G171080, GRMZM2G314692, GRMZM2G324507, GRMZM2G100234, GRMZM2G094390, GRMZM2G110922, GRMZM2G043636, GRMZM2G077760, GRMZM5G889915, GRMZM5G802875, GRMZM2G075655, GRMZM2G099580, GRMZM2G305066, GRMZM2G055251, GRMZM2G153178, GRMZM2G090087, GRMZM2G076343, GRMZM2G702996, AC149810.2_FG004, GRMZM2G066326, GRMZM2G045171,
GRMZM2G056870, GRMZM2G097802, GRMZM2G110025, GRMZM2G035557, AC209381.3_FG007, AC191067.3_FG005, GRMZM2G327042, GRMZM2G157246, GRMZM2G092296, GRMZM2G176721, GRMZM2G410831, AC205907.3_FG004, GRMZM2G179885, GRMZM2G118485, GRMZM2G053987, GRMZM2G075828, GRMZM2G324314, GRMZM2G303768, GRMZM2G125095, GRMZM2G075315, GRMZM2G007981, AC186789.4_FG001, GRMZM2G051626, GRMZM2G472236, GRMZM2G371056,
AC208035.3_FG002, GRMZM2G150468, GRMZM2G029641, GRMZM2G174246, GRMZM2G384128, GRMZM5G847020, GRMZM2G117556, GRMZM2G403003, GRMZM2G388134, GRMZM2G130043, GRMZM2G141760, GRMZM2G700411, GRMZM2G446648, GRMZM2G019361, AC208109.2_FG004, GRMZM2G074472, GRMZM2G107299, GRMZM2G054603, GRMZM2G132504, GRMZM2G132607, AC200234.3_FG006, GRMZM2G148130, GRMZM2G311664, GRMZM2G069203, GRMZM2G097568,
GRMZM2G702437, GRMZM2G335111, GRMZM2G426953, GRMZM2G172930, GRMZM2G554644, GRMZM2G133749, GRMZM2G121753, AC202179.3_FG004, GRMZM2G114127, GRMZM2G073954, GRMZM2G167986, GRMZM2G435445, GRMZM2G161255, GRMZM2G386209, GRMZM2G063737, GRMZM2G022642, GRMZM2G148272, GRMZM2G111596, GRMZM2G306793, GRMZM2G166455, GRMZM2G107984, GRMZM2G089282, GRMZM2G454348, GRMZM2G107985, GRMZM2G342105,
GRMZM2G370155, GRMZM2G128617, GRMZM2G059678, GRMZM2G174221, GRMZM2G052457, GRMZM5G897514, GRMZM2G052175, GRMZM2G120069, GRMZM2G030955, AC208126.3_FG001, GRMZM2G121843, GRMZM2G156568, GRMZM2G448710, GRMZM2G424053, lox10, GRMZM2G006121, GRMZM2G092174, GRMZM2G700603, GRMZM2G180612, GRMZM2G130868, GRMZM2G061446, AC213398.3_FG005, GRMZM2G101181, GRMZM2G088436, GRMZM2G702221,
GRMZM2G070825, GRMZM2G347174, GRMZM2G104505, GRMZM2G158595, GRMZM2G139324, GRMZM2G445904, GRMZM2G318180, GRMZM2G340353, GRMZM2G362764, GRMZM2G327686, GRMZM2G383883, GRMZM2G023970, GRMZM2G077406, GRMZM2G058954, GRMZM2G038991, GRMZM2G479018, GRMZM2G134747, GRMZM2G702038, GRMZM5G869762, GRMZM2G088919, GRMZM2G034868, GRMZM2G105822, GRMZM2G077040, GRMZM2G130232, GRMZM2G066406,
GRMZM2G162409, GRMZM2G060690, GRMZM2G030173, GRMZM5G805526, GRMZM2G011068, GRMZM2G094273, GRMZM2G306412, GRMZM5G885714, GRMZM2G333049, GRMZM2G096806, GRMZM2G149317, GRMZM2G419085, GRMZM2G009895, GRMZM2G035150, GRMZM2G348257, GRMZM2G022212, GRMZM2G044143, GRMZM2G080565, GRMZM2G122228, GRMZM2G040515, GRMZM2G409286, GRMZM2G467893, GRMZM2G089952, GRMZM2G359559, GRMZM2G086541,
GRMZM2G007546, GRMZM2G471367, GRMZM5G864335, GRMZM2G076827, GRMZM2G118587, GRMZM2G095727, GRMZM2G106263, GRMZM5G811334, GRMZM5G872618, GRMZM2G156415, GRMZM2G409224, GRMZM2G092311, AC195240.4_FG002, GRMZM2G397247, GRMZM2G110013
